DHRS2: predicted functional interactions
Reactome functional interaction network. Organism: Homo sapiens.

DHRS2 has a predicted functional interaction (classifier score) with STAU1 (0.88).